AGORA2 Actinomyces hongkongensis HKU8: Pentose phosphate pathway
Organism: Actinomyces hongkongensis HKU8
18 reactions and 18 genes.

1. Deoxyribokinase (DRBK), EC 2.7.1.15
   ATP + 2-deoxy-D-ribose → 2-deoxy-D-ribose 5-phosphate(2-) + ADP + H+  (cytosol)
   Genes: BH719_RS05470 or BH719_RS08355 or BH719_RS03455

2. 2-Deoxy-D-ribose-5-phosphate acetaldehyde-lyase (DRPAr), EC 4.1.2.4
   2-deoxy-D-ribose 5-phosphate(2-) ⇌ Acetaldehyde + Glyceraldehyde 3-phosphate  (cytosol)
   Genes: BH719_RS04125

3. Transaldolase (TALA), EC 2.2.1.2
   Glyceraldehyde 3-phosphate + Sedoheptulose 7-phosphate ⇌ D-Erythrose 4-phosphate + D-Fructose 6-phosphate  (cytosol)
   Genes: BH719_RS04205

4. Sedoheptulose 1,7-bisphosphate D-glyceraldehyde-3-phosphate-lyase (FBA3), EC 4.1.2.13
   Sedoheptulose 1,7-bisphosphate ⇌ Dihydroxyacetone phosphate + D-Erythrose 4-phosphate  (cytosol)
   Genes: BH719_RS05105

5. Transketolase (TKT2), EC 2.2.1.1
   D-Erythrose 4-phosphate + D-xylulose 5-phosphate(2-) ⇌ D-Fructose 6-phosphate + Glyceraldehyde 3-phosphate  (cytosol)
   Genes: BH719_RS00265

6. Transketolase (TKT1), EC 2.2.1.1
   alpha-D-Ribose 5-phosphate + D-xylulose 5-phosphate(2-) ⇌ Glyceraldehyde 3-phosphate + Sedoheptulose 7-phosphate  (cytosol)
   Genes: BH719_RS00265

7. beta-D-Glucose-6-phosphateNADP+ 1-oxoreductase (G6PBDH), EC 1.1.1.49
   beta-D-glucose 6-phosphate + NADP+ ⇌ 6-phospho-D-glucono-1,5-lactone + H+ + NADPH  (cytosol)
   Genes: BH719_RS00260

8. 6-Phosphogluconolactonase (PGL), EC 3.1.1.31
   6-phospho-D-glucono-1,5-lactone + H2O → 6-Phospho-D-gluconate + H+  (cytosol)
   Genes: BH719_RS00250

9. Phosphogluconate Dehydrogenase (GND), EC 1.1.1.351, 1.1.1.44
   6-Phospho-D-gluconate + NADP+ → CO2 + NADPH + D-ribulose 5-phosphate(2-)  (cytosol)
   Genes: BH719_RS06760

10. Ribulose 5-Phosphate 3-Epimerase (RPE), EC 5.1.3.1
   D-ribulose 5-phosphate(2-) ⇌ D-xylulose 5-phosphate(2-)  (cytosol)
   Genes: BH719_RS00565

11. Ribose-5-Phosphate Isomerase (RPI), EC 5.3.1.6
   alpha-D-Ribose 5-phosphate ⇌ D-ribulose 5-phosphate(2-)  (cytosol)
   Genes: BH719_RS03870 or BH719_RS06305 or BH719_RS03155

12. phosphogluconate dehydrogenase, NAD-dependent (GND2)
   6-Phospho-D-gluconate + NAD+ → CO2 + NADH + D-ribulose 5-phosphate(2-)  (cytosol)
   Genes: BH719_RS06760

13. glucose 6-phosphate dehydrogenase (G6PDH2)
   D-Glucose 6-phosphate + NADP+ → 6-phospho-D-glucono-1,5-lactone + H+ + NADPH  (cytosol)
   Genes: BH719_RS00260

14. Ribokinase (RBK), EC 2.7.1.15
   ATP + D-ribose → ADP + H+ + alpha-D-Ribose 5-phosphate  (cytosol)
   Genes: BH719_RS03455 or BH719_RS08355 or BH719_RS05470

15. Phosphoribosylpyrophosphate Synthetase (PRPPS), EC 2.7.6.1
   ATP + alpha-D-Ribose 5-phosphate ⇌ AMP + H+ + 5-Phospho-alpha-D-ribose 1-diphosphate  (cytosol)

16. D-Ribulokinase (RBK_D), EC 2.7.1.47
   ATP + D-ribulose → ADP + H+ + D-ribulose 5-phosphate(2-)  (cytosol)
   Genes: BH719_RS06095 or BH719_RS03855 or BH719_RS03845

17. L-ribulokinase (L-ribulose) (RBK_L1), EC 2.7.1.16
   ATP + L-Ribulose → ADP + H+ + L-Ribulose 5-phosphate  (cytosol)
   Genes: BH719_RS03845 or BH719_RS03855 or BH719_RS06095

18. Xylulokinase (XYLK), EC 2.7.1.17
   ATP + D-xylulose → ADP + H+ + D-xylulose 5-phosphate(2-)  (cytosol)
   Genes: BH719_RS06440